Protein translocation > endoplasmic reticulum > GET post-translational insertion system > component GET3
Triticum aestivum, MapMan bin assignment (PLAZA 5.0)

Identifier: 23.3.2.1
Parent bin: Protein translocation > endoplasmic reticulum > GET post-translational insertion system

Genes assigned to this bin (3):
- LOC123104460 (ATPase GET3A)
- LOC123112759 (ATPase GET3A)
- LOC123122236 (ATPase GET3A)
